A KEGG organism pathway
Organism: Coraliomargarita algicola (Prokaryotes > Bacteria > Verrucomicrobiota > Coraliomargarita)
Derived from the reference map by orthology, which does not show that the pathway is active here.
Only part of this genome's gene assignments is listed here.

Reaction sequence 1 (genes listed for only part of it)
1. D-Glucose 1-phosphate => dTDP-glucose. dTTP + D-Glucose 1-phosphate <=> Diphosphate + dTDP-glucose (R02328, EC 2.7.7.24). Catalysed by glucose-1-phosphate thymidylyltransferase: rfbA (SH580_16315).
2. dTDP-glucose => dTDP-4-oxo-6-deoxy-D-glucose. dTDP-glucose <=> dTDP-4-oxo-6-deoxy-D-glucose + H2O (R06513, EC 4.2.1.46). Catalysed by dTDP-glucose 4,6-dehydratase: rfbB (SH580_16310).
3. dTDP-4-oxo-6-deoxy-D-glucose => dTDP-4-dehydro-beta-L-rhamnose. Reaction R06514.
4. dTDP-4-dehydro-beta-L-rhamnose => dTDP-L-rhamnose. Reaction R02777.

Name of this pathway: Polyketide sugar unit biosynthesis - Coraliomargarita algicola
KEGG pathway calg00523
Class: Metabolism > Metabolism of terpenoids and polyketides
